pseudouridine degradation

Organism: Streptococcus pneumoniae D39
Source: SPNE373153Cyc 17.0 (computationally predicted pathway/genome database)

Steps:
1. pseudouridine + ATP => H+ + pseudouridine 5'-phosphate + ADP (EC 2.7.1.83; PSEUDOURIDINE-KINASE-RXN)
   no enzyme is linked to this step in the database
2. H2O + pseudouridine 5'-phosphate => D-ribose 5-phosphate + uracil (EC 4.2.1.70; RXN0-5398)
   enzyme: tRNA pseudouridine synthase B, encoded by truB (SPD_1070); located in cytoplasm

Genes (1): truB

Identifier: PWY-6019
Pathway class: Purine Nucleotides Degradation
Evidence: computational
